# pro-epidermal growth factor (Pro-epidermal growth factor, Egf, UniProt Q63183)

Organism: Rattus norvegicus

## Regulation
pro-epidermal growth factor activates (+) Epidermal growth factor receptor

## Function
EGF stimulates the growth of various epidermal and epithelial tissues in vivo and in vitro and of some fibroblasts in cell culture. Magnesiotropic hormone that stimulates magnesium reabsorption in the renal distal convoluted tubule via engagement of EGFR and activation of the magnesium channel TRPM6 (By similarity).